L-serine biosynthesis in Gracilinema caldarium DSM 7334

Class: Amino-acid biosynthesis. Proteins placed by automatic annotation (unreviewed entries).

Sub-pathway: L-serine from 3-phospho-D-glycerate
Step 1 of 3: phosphoglycerate dehydrogenase (EC 1.1.1.95); 2-oxoglutarate reductase (EC 1.1.1.399). Genes: Spica_2574 (F8EY14)
  (2R)-3-phosphoglycerate + NAD(+) = 3-phosphooxypyruvate + NADH + H(+) [RHEA:12641]
  (R)-2-hydroxyglutarate + NAD(+) = 2-oxoglutarate + NADH + H(+) [RHEA:49612]
Step 2 of 3: phosphoserine transaminase (EC 2.6.1.52). Genes: serC (Spica_2575, F8EY15)
  O-phospho-L-serine + 2-oxoglutarate = 3-phosphooxypyruvate + L-glutamate [RHEA:14329]
  4-(phosphooxy)-L-threonine + 2-oxoglutarate = (R)-3-hydroxy-2-oxo-4-phosphooxybutanoate + L-glutamate [RHEA:16573]
